16bestgem Chordaria linearis: Reactions with no subsystem (part 5 of 10)
Organism: Chordaria linearis
1070 reactions and 3172 genes.

reaction | equation | compartment | EC | gene rule | PMID
HEXOKINASE-RXN: ATP-dependent hexokinase | a D-hexose + ATP -> D-hexose 6-phosphate + ADP + H+ | cytosol | - | (C_linearis_contig3_7792_1) or (C_linearis_contig29_7439_1) or (C_linearis_contig17_3998_1) or (C_linearis_contig67_13999_1) or (C_linearis_contig31_8333_1) | -
HOMOCYSTEINE-S-METHYLTRANSFERASE-RXN: S-Adenosyl-L-methionine:L-homocysteine S-methyltransferase | S-adenosyl-L-methionine + L-homocysteine -> L-methionine + S-adenosyl-L-homocysteine + H+ | cytosol | - | (C_linearis_contig28_7014_1) or (C_linearis_contig69_14266_1) or (C_linearis_contig97_17079_1) or (C_linearis_contig23_5993_1) or (C_linearis_contig31_8257_1) or (C_linearis_contig31_8257_1 and C_linearis_contig23_5993_1) or (C_linearis_contig23_5992_1) | -
HOMOSERDEAM-RXN: cystathionine gamma-lyase | L-homoserine -> 2-oxobutanoate + ammonium | cytosol | - | (C_linearis_contig22_5613_1) or (C_linearis_contig22_5716_1) or (C_linearis_contig3_7546_1) or (C_linearis_contig58_12758_1) | -
HYDROXYLYSINE-KINASE-RXN: GTP:5-hydroxy-L-lysine O-phosphotransferase | 5-hydroxy-L-lysine + GTP <-> H+ + (5R)-5-phosphooxy-L-lysine + GDP | cytosol | - | C_linearis_contig38_9490_1 | -
ISOVALERYLCOA-DHLIPOAMIDE-RXN: dihydrolipoyllysine-residue (3-methylbutanoyl)transferase | 3-methylbutanoyl-CoA + an [apo BCAA dehydrogenase E2 protein] N6-dihydrolipoyl-L-lysine <-> a [apo BCAA dehydrogenase E2 protein] N6-S-[3-methylbutanoyl]dihydrolipoyl-L-lysine + CoA | cytosol | - | C_linearis_contig28_7261_1 | -
KANAMYCIN-KINASE-RXN: ATP:kanamycin 3'-O-phosphotransferase | a kanamycin + ATP -> a kanamycin 3'-phosphate + ADP + H+ | cytosol | - | (C_linearis_contig38_9490_1) or (C_linearis_contig109_1105_1) | -
KERATAN-SULFOTRANSFERASE-RXN: 3'-phosphoadenylyl keratan sulfotransferase | 3'-phosphoadenylyl-sulfate + a keratan -> adenosine 3',5'-bisphosphate + a keratan sulfate + H+ | cytosol | - | (C_linearis_contig7_14555_1) or (C_linearis_contig20_5169_1) | -
L-IDITOL-2-DEHYDROGENASE-RXN: L-iditol:NAD+ 2-oxidoreductase | L-iditol + NAD+ <-> keto-L-sorbose + NADH + H+ | cytosol | - | C_linearis_contig17_4008_1 | -
RXN-14811 | keto-L-sorbose <-> L-sorbopyranose | cytosol | - | - | -
LYSOPHOSPHOLIPASE-RXN: 2-lysophosphatidylcholine acylhydrolase | a 2-lysophosphatidylcholine + H2O -> a carboxylate + sn-glycero-3-phosphocholine + H+ | cytosol | - | (C_linearis_contig51_11952_1) or (C_linearis_contig3_7800_1) or (C_linearis_contig24_6162_1) or (C_linearis_contig80_15865_1 and C_linearis_contig44_10886_1) | -
MANNPGUANYLTRANGDP-RXN: mannose-1-phosphate guanylyltransferase (GDP) | GDP + α-D-mannose 1-phosphate + H+ -> phosphate + GDP-α-D-mannose | cytosol | - | C_linearis_contig32_8459_1 | -
RXN-18915: alpha-1,6-mannosyltransferase | GDP-α-D-mannose + Man9GlcNAc2-[protein] (isomer 9A1,2,3,4B1,3) -> a [protein]-L-asparagine-[(mannosyl)10(N-acetylglucosaminyl)2] (isomer 8A1,2,3,4B1,2,4) + GDP + H+ | cytosol | - | (C_linearis_contig7_14373_1) or (C_linearis_contig33_8641_1) or (C_linearis_contig31_8398_1) | -
MBCOA-DHLIPOAMIDE-RXN: dihydrolipoyllysine-residue (2-methylbutanoyl)transferase | (2S)-2-methylbutanoyl-CoA + an [apo BCAA dehydrogenase E2 protein] N6-dihydrolipoyl-L-lysine <-> an [apo BCAA dehydrogenase E2 protein] N6-S-[2-methylbutanoyl]dihydrolipoyl-L-lysine + CoA | cytosol | - | C_linearis_contig28_7261_1 | -
METHYLVALERATE-RXN: 3-methyl-2-oxobutanoate dehydrogenase [(S)-2-methylbutanoyl-transferring) | (3S)-3-methyl-2-oxopentanoate + a [BCAA dehydrogenase E2 protein] N6-lipoyl-L-lysine + H+ <-> an [apo BCAA dehydrogenase E2 protein] N6-S-[2-methylbutanoyl]dihydrolipoyl-L-lysine + CO2 | cytosol | - | (C_linearis_contig24_6034_1 and C_linearis_contig24_6033_1) or (C_linearis_contig60_13297_1) or (C_linearis_contig28_7260_1) or (C_linearis_contig31_8276_1) or (C_linearis_contig24_6034_1) or (C_linearis_contig24_6033_1) | -
METHIONYL-TRNA-FORMYLTRANSFERASE-RXN: 10-formyltetrahydrofolate:L-methionyl-tRNA N-formyltransferase | an N10-formyltetrahydrofolate + an L-methionyl-[initiator tRNAMet] -> a tetrahydrofolate + an N-formyl-L-methionyl-[initiator tRNAmet] + H+ | cytosol | - | C_linearis_contig97_17073_1 | -
METHYLMALONYL-COA-DECARBOXYLASE-RXN: (S)-2-Methyl-3-oxopropanoyl-CoA carboxy-lyase | (S)-methylmalonyl-CoA + H+ -> CO2 + propanoyl-CoA | cytosol | - | C_linearis_contig43_10643_1 | -
RXN-18367 | propanoyl-CoA + L-carnitine -> O-propanoyl-L-carnitine + CoA | cytosol | - | (C_linearis_contig3_7730_1) or (C_linearis_contig63_13662_1) | -
N-ACETYLLACTOSAMINE-SYNTHASE-RXN: Gal-T | UDP-α-D-galactose + N-Acetyl-D-glucosamine -> β-D-galactosyl-(1→4)-N-acetyl-D-glucosamine + UDP + H+ | cytosol | - | C_linearis_contig15_3188_1 | -
N-ACYLMANNOSAMINE-KINASE-RXN: ATP:N-acetylmannosamine 6-phosphotransferase | an N-acyl-D-mannosamine + ATP <-> an N-acyl-α-D-mannosamine 6-phosphate + ADP + H+ | cytosol | - | C_linearis_contig31_8333_1 | -
NADPH--FERRIHEMOPROTEIN-REDUCTASE-RXN: CPR | an oxidized hemoprotein + NADPH + H+ -> a reduced hemoprotein + NADP+ | cytosol | - | (C_linearis_contig3_7716_1 and C_linearis_contig3_7717_1) or (C_linearis_contig1_48_1) or (C_linearis_contig48_11221_1) or (C_linearis_contig3_7716_1) or (C_linearis_contig39_9607_1 and C_linearis_contig39_9608_1) or (C_linearis_contig6_12997_1) or (C_linearis_contig3_7717_1) or (C_linearis_contig56_12578_1) or (C_linearis_contig39_9607_1) or (C_linearis_contig111_1479_1 and C_linearis_contig111_1489_1) or (C_linearis_contig39_9608_1) or (C_linearis_contig64_13711_1) or (C_linearis_contig13_2512_1) | -
NUCLEOSIDE-TRIPHOSPHATASE-RXN: nucleoside-triphosphatase | H2O + a nucleoside triphosphate -> phosphate + a nucleoside diphosphate + H+ | cytosol | - | (C_linearis_contig25_6498_1) or (C_linearis_contig13_2215_1) or (C_linearis_contig5_11547_1) or (C_linearis_contig59_12915_1) or (C_linearis_contig79_15415_1) or (C_linearis_contig44_10803_1) or (C_linearis_contig5_11708_1) or (C_linearis_contig7_14415_1) or (C_linearis_contig29_7481_1) or (C_linearis_contig8_15762_1) or (C_linearis_contig111_1502_1) or (C_linearis_contig31_8232_1) or (C_linearis_contig72_14864_1) or (C_linearis_contig53_12263_1) or (C_linearis_contig18_4144_1) or (C_linearis_contig60_13265_1) or (C_linearis_contig20_5214_1) or (C_linearis_contig60_13231_1) or (C_linearis_contig28_7243_1) or (C_linearis_contig65_13852_1) or (C_linearis_contig28_7021_1) or (C_linearis_contig16_3710_1) or (C_linearis_contig31_8391_1) or (C_linearis_contig16_3741_1) or (C_linearis_contig6_13069_1) or (C_linearis_contig53_12276_1) or (C_linearis_contig37_9210_1) or (C_linearis_contig86_16207_1) or (C_linearis_contig86_16245_1) or (C_linearis_contig64_13753_1) or (C_linearis_contig37_9275_1) or (C_linearis_contig92_16867_1) or (C_linearis_contig19_4628_1) or (C_linearis_contig27_6754_1) or (C_linearis_contig135_2664_1) or (C_linearis_contig54_12464_1) or (C_linearis_contig31_8261_1) or (C_linearis_contig27_6752_1) or (C_linearis_contig25_6397_1) or (C_linearis_contig1_134_1) or (C_linearis_contig17_3854_1) or (C_linearis_contig7_14590_1) or (C_linearis_contig29_7356_1) or (C_linearis_contig63_13575_1) or (C_linearis_contig12_1895_1) or (C_linearis_contig28_7031_1) or (C_linearis_contig131_2598_1) or (C_linearis_contig2_4712_1) or (C_linearis_contig48_11264_1) or (C_linearis_contig34_8843_1) or (C_linearis_contig107_1028_1) or (C_linearis_contig152_3459_1) or (C_linearis_contig19_4595_1) or (C_linearis_contig3_7713_1) or (C_linearis_contig56_12614_1) or (C_linearis_contig20_5137_1) or (C_linearis_contig69_14309_1) or (C_linearis_contig12_1837_1) or (C_linearis_contig13_2455_1) or (C_linearis_contig75_15140_1) or (C_linearis_contig53_12328_1) or (C_linearis_contig10_499_1) or (C_linearis_contig59_12843_1) or (C_linearis_contig18_4281_1) or (C_linearis_contig72_14913_1) or (C_linearis_contig17_3947_1) or (C_linearis_contig9_16525_1) or (C_linearis_contig63_13618_1) or (C_linearis_contig17_3878_1) or (C_linearis_contig131_2600_1) or (C_linearis_contig29_7332_1) or (C_linearis_contig110_1454_1) or (C_linearis_contig152_3455_1) or (C_linearis_contig28_7192_1) or (C_linearis_contig27_6983_1) or (C_linearis_contig102_794_1) or (C_linearis_contig90_16771_1) or (C_linearis_contig51_11929_1) or (C_linearis_contig70_14731_1) or (C_linearis_contig56_12605_1) or (C_linearis_contig89_16414_1) or (C_linearis_contig28_7136_1) or (C_linearis_contig6_12986_1) or (C_linearis_contig132_2617_1) or (C_linearis_contig102_768_1) or (C_linearis_contig12_1823_1) or (C_linearis_contig8_15694_1) or (C_linearis_contig42_10417_1) or (C_linearis_contig152_3458_1) or (C_linearis_contig13_2551_1) or (C_linearis_contig14_2922_1) or (C_linearis_contig9_16638_1) or (C_linearis_contig50_11849_1) or (C_linearis_contig139_2694_1) or (C_linearis_contig54_12412_1) or (C_linearis_contig6_13050_1) or (C_linearis_contig26_6595_1) or (C_linearis_contig3_7901_1) or (C_linearis_contig55_12531_1) or (C_linearis_contig5_11572_1) or (C_linearis_contig41_10242_1) or (C_linearis_contig76_15151_1) or (C_linearis_contig10_622_1) or (C_linearis_contig9_16454_1) or (C_linearis_contig76_15251_1) or (C_linearis_contig115_1640_1) or (C_linearis_contig37_9228_1) or (C_linearis_contig50_11763_1) or (C_linearis_contig107_1016_1) or (C_linearis_contig45_10911_1) or (C_linearis_contig3_7889_1) or (C_linearis_contig46_10985_1) or (C_linearis_contig89_16410_1) or (C_linearis_contig6_13068_1) or (C_linearis_contig3_7751_1) or (C_linearis_contig113_1557_1) or (C_linearis_contig72_14918_1) or (C_linearis_contig27_6755_1) or (C_linearis_contig70_14703_1) or (C_linearis_contig15_3101_1) or (C_linearis_contig50_11762_1) or (C_linearis_contig9_16538_1) or (C_linearis_contig80_15848_1) or (C_linearis_contig55_12536_1) or (C_linearis_contig34_8841_1) or (C_linearis_contig27_6740_1) or (C_linearis_contig52_12057_1) or (C_linearis_contig132_2615_1) or (C_linearis_contig4_9984_1) or (C_linearis_contig52_12073_1) or (C_linearis_contig7_14323_1) or (C_linearis_contig28_7144_1) or (C_linearis_contig70_14690_1) or (C_linearis_contig24_6166_1) or (C_linearis_contig15_3135_1) or (C_linearis_contig46_10992_1) or (C_linearis_contig27_6720_1) or (C_linearis_contig51_11904_1) or (C_linearis_contig176_4135_1) or (C_linearis_contig31_8311_1) or (C_linearis_contig20_5072_1) or (C_linearis_contig19_4427_1) or (C_linearis_contig67_14039_1) or (C_linearis_contig69_14268_1) or (C_linearis_contig9_16634_1) or (C_linearis_contig78_15354_1) or (C_linearis_contig152_3465_1) or (C_linearis_contig27_6895_1) or (C_linearis_contig20_5031_1) or (C_linearis_contig3_7626_1) or (C_linearis_contig9_16649_1) or (C_linearis_contig14_2861_1) or (C_linearis_contig41_10365_1) or (C_linearis_contig159_3524_1) or (C_linearis_contig80_15901_1) or (C_linearis_contig25_6282_1) or (C_linearis_contig152_3453_1) or (C_linearis_contig11_1164_1) or (C_linearis_contig9_16556_1) or (C_linearis_contig71_14751_1) or (C_linearis_contig142_2991_1) or (C_linearis_contig53_12257_1) or (C_linearis_contig51_11903_1) or (C_linearis_contig1_324_1) or (C_linearis_contig55_12499_1) or (C_linearis_contig152_3451_1) or (C_linearis_contig18_4360_1) or (C_linearis_contig21_5491_1) or (C_linearis_contig36_9080_1) or (C_linearis_contig4_9861_1) or (C_linearis_contig22_5622_1) or (C_linearis_contig8_15838_1) or (C_linearis_contig146_3028_1) or (C_linearis_contig11_1179_1) or (C_linearis_contig28_7015_1) or (C_linearis_contig27_6950_1) or (C_linearis_contig2_4757_1) or (C_linearis_contig22_5746_1) or (C_linearis_contig140_2971_1) or (C_linearis_contig58_12774_1) or (C_linearis_contig115_1646_1) or (C_linearis_contig86_16247_1) or (C_linearis_contig25_6418_1) or (C_linearis_contig67_13995_1) or (C_linearis_contig47_11133_1) or (C_linearis_contig28_7202_1) or (C_linearis_contig57_12697_1) or (C_linearis_contig15_3180_1) or (C_linearis_contig8_15626_1) or (C_linearis_contig67_14051_1) or (C_linearis_contig22_5773_1) or (C_linearis_contig2_4790_1) or (C_linearis_contig30_8037_1) or (C_linearis_contig28_7146_1) or (C_linearis_contig27_6949_1) or (C_linearis_contig37_9428_1) or (C_linearis_contig32_8507_1) or (C_linearis_contig52_12070_1) or (C_linearis_contig22_5591_1) or (C_linearis_contig13_2542_1) or (C_linearis_contig73_14955_1) or (C_linearis_contig39_9678_1) or (C_linearis_contig57_12656_1) or (C_linearis_contig7_14638_1) or (C_linearis_contig11_1375_1) or (C_linearis_contig23_5822_1) or (C_linearis_contig46_11007_1) or (C_linearis_contig21_5473_1) or (C_linearis_contig28_7168_1) or (C_linearis_contig2_4870_1) or (C_linearis_contig22_5686_1) or (C_linearis_contig32_8443_1) or (C_linearis_contig30_8138_1) or (C_linearis_contig8_15705_1) or (C_linearis_contig9_16453_1) or (C_linearis_contig80_15902_1) or (C_linearis_contig65_13846_1) or (C_linearis_contig24_6167_1) or (C_linearis_contig38_9469_1) or (C_linearis_contig15_3251_1) or (C_linearis_contig29_7421_1) or (C_linearis_contig52_12094_1) or (C_linearis_contig78_15361_1) or (C_linearis_contig26_6557_1) or (C_linearis_contig66_13907_1) or (C_linearis_contig20_5131_1) or (C_linearis_contig11_1280_1) or (C_linearis_contig35_8991_1) or (C_linearis_contig47_11139_1) or (C_linearis_contig34_8857_1) or (C_linearis_contig71_14757_1) or (C_linearis_contig1_287_1) or (C_linearis_contig65_13815_1) or (C_linearis_contig5_11551_1) or (C_linearis_contig42_10446_1) or (C_linearis_contig51_11905_1) or (C_linearis_contig2_4924_1) or (C_linearis_contig69_14208_1) or (C_linearis_contig14_2867_1) or (C_linearis_contig159_3517_1) or (C_linearis_contig64_13723_1) or (C_linearis_contig63_13620_1) or (C_linearis_contig86_16218_1) or (C_linearis_contig35_9006_1) or (C_linearis_contig120_2031_1) or (C_linearis_contig10_471_1) or (C_linearis_contig18_4293_1) or (C_linearis_contig87_16275_1) or (C_linearis_contig17_3949_1) or (C_linearis_contig2_4994_1) or (C_linearis_contig115_1643_1) or (C_linearis_contig15_3368_1) or (C_linearis_contig23_5979_1) or (C_linearis_contig31_8249_1) or (C_linearis_contig50_11766_1) or (C_linearis_contig55_12480_1) or (C_linearis_contig8_15841_1) or (C_linearis_contig40_10145_1) or (C_linearis_contig127_2146_1) or (C_linearis_contig13_2521_1) or (C_linearis_contig37_9312_1) or (C_linearis_contig26_6619_1) or (C_linearis_contig34_8763_1) or (C_linearis_contig19_4444_1) or (C_linearis_contig45_10951_1) or (C_linearis_contig25_6308_1) or (C_linearis_contig9_16751_1) or (C_linearis_contig110_1453_1) or (C_linearis_contig83_16046_1) or (C_linearis_contig31_8265_1) or (C_linearis_contig29_7430_1) or (C_linearis_contig8_15583_1) or (C_linearis_contig157_3493_1) or (C_linearis_contig26_6579_1) or (C_linearis_contig25_6496_1) or (C_linearis_contig34_8784_1) or (C_linearis_contig2_4874_1) or (C_linearis_contig72_14861_1) or (C_linearis_contig12_1841_1) or (C_linearis_contig113_1558_1) or (C_linearis_contig64_13731_1) or (C_linearis_contig25_6423_1) or (C_linearis_contig4_9930_1) or (C_linearis_contig49_11345_1) or (C_linearis_contig72_14886_1) or (C_linearis_contig40_10198_1) or (C_linearis_contig29_7393_1) or (C_linearis_contig102_806_1) or (C_linearis_contig15_3420_1) or (C_linearis_contig33_8674_1) or (C_linearis_contig109_1131_1) or (C_linearis_contig43_10632_1) or (C_linearis_contig37_9313_1) or (C_linearis_contig18_4263_1) or (C_linearis_contig38_9448_1) or (C_linearis_contig4_9964_1) or (C_linearis_contig54_12387_1) or (C_linearis_contig41_10379_1) or (C_linearis_contig68_14172_1) or (C_linearis_contig82_15979_1) or (C_linearis_contig112_1521_1) or (C_linearis_contig13_2442_1) or (C_linearis_contig4_9950_1) or (C_linearis_contig51_11906_1) or (C_linearis_contig60_13259_1) or (C_linearis_contig84_16123_1) or (C_linearis_contig17_3850_1) or (C_linearis_contig13_2568_1) or (C_linearis_contig7_14426_1) or (C_linearis_contig42_10464_1) or (C_linearis_contig36_9055_1) or (C_linearis_contig72_14909_1) or (C_linearis_contig27_6810_1) or (C_linearis_contig27_6739_1) or (C_linearis_contig9_16508_1) or (C_linearis_contig111_1505_1) or (C_linearis_contig8_15563_1) or (C_linearis_contig4_10080_1) or (C_linearis_contig3_7851_1) or (C_linearis_contig64_13757_1) or (C_linearis_contig6_13110_1) or (C_linearis_contig21_5498_1) or (C_linearis_contig30_8014_1) or (C_linearis_contig142_2990_1) or (C_linearis_contig37_9368_1) or (C_linearis_contig87_16317_1) or (C_linearis_contig35_8958_1) or (C_linearis_contig74_15020_1) or (C_linearis_contig37_9266_1) or (C_linearis_contig19_4591_1) or (C_linearis_contig13_2352_1) or (C_linearis_contig8_15512_1) or (C_linearis_contig36_9146_1) or (C_linearis_contig21_5416_1) or (C_linearis_contig93_16899_1) or (C_linearis_contig57_12674_1) or (C_linearis_contig64_13738_1) or (C_linearis_contig15_3213_1) or (C_linearis_contig23_5924_1) or (C_linearis_contig5_11747_1) or (C_linearis_contig176_4126_1) or (C_linearis_contig132_2633_1) or (C_linearis_contig3_7554_1) or (C_linearis_contig23_5969_1) or (C_linearis_contig56_12544_1) or (C_linearis_contig13_2445_1) or (C_linearis_contig3_7674_1) or (C_linearis_contig21_5392_1) or (C_linearis_contig5_11695_1) or (C_linearis_contig118_1763_1) or (C_linearis_contig19_4589_1) or (C_linearis_contig97_17096_1) or (C_linearis_contig7_14641_1) or (C_linearis_contig6_12988_1) or (C_linearis_contig86_16251_1) or (C_linearis_contig39_9623_1) or (C_linearis_contig25_6408_1) or (C_linearis_contig6_13088_1) or (C_linearis_contig37_9342_1) or (C_linearis_contig36_9092_1) or (C_linearis_contig34_8848_1) or (C_linearis_contig28_7135_1) or (C_linearis_contig18_4194_1) or (C_linearis_contig17_4081_1) or (C_linearis_contig20_5032_1) or (C_linearis_contig5_11681_1) or (C_linearis_contig37_9274_1) or (C_linearis_contig4_10060_1) or (C_linearis_contig89_16400_1) or (C_linearis_contig19_4517_1) or (C_linearis_contig6_13045_1) or (C_linearis_contig53_12254_1) or (C_linearis_contig13_2351_1) or (C_linearis_contig33_8698_1) or (C_linearis_contig14_2940_1) or (C_linearis_contig42_10523_1) or (C_linearis_contig84_16092_1) or (C_linearis_contig60_13275_1) or (C_linearis_contig5_11748_1) or (C_linearis_contig83_16080_1) or (C_linearis_contig27_6777_1) or (C_linearis_contig132_2632_1) or (C_linearis_contig77_15323_1) or (C_linearis_contig3_7939_1) or (C_linearis_contig64_13737_1) or (C_linearis_contig113_1567_1) or (C_linearis_contig101_737_1) or (C_linearis_contig77_15278_1) or (C_linearis_contig19_4632_1) or (C_linearis_contig51_11912_1) or (C_linearis_contig100_682_1) or (C_linearis_contig35_8917_1) or (C_linearis_contig9_16497_1) or (C_linearis_contig31_8269_1) or (C_linearis_contig77_15282_1) or (C_linearis_contig163_3804_1) or (C_linearis_contig6_13080_1) or (C_linearis_contig45_10909_1) or (C_linearis_contig7_14508_1) or (C_linearis_contig24_6132_1) or (C_linearis_contig7_14591_1) or (C_linearis_contig159_3525_1) or (C_linearis_contig75_15107_1) or (C_linearis_contig72_14908_1) or (C_linearis_contig8_15688_1) or (C_linearis_contig20_5042_1) or (C_linearis_contig4_10046_1) or (C_linearis_contig19_4636_1) or (C_linearis_contig19_4501_1) or (C_linearis_contig15_3083_1) or (C_linearis_contig2_4816_1) or (C_linearis_contig27_6841_1) or (C_linearis_contig63_13653_1) or (C_linearis_contig20_5030_1) or (C_linearis_contig11_1181_1) or (C_linearis_contig51_11882_1) or (C_linearis_contig84_16105_1) or (C_linearis_contig9_16650_1) or (C_linearis_contig95_16974_1) or (C_linearis_contig38_9496_1) or (C_linearis_contig21_5535_1) or (C_linearis_contig15_3123_1) or (C_linearis_contig84_16108_1) or (C_linearis_contig11_1402_1) or (C_linearis_contig4_9879_1) or (C_linearis_contig114_1579_1) or (C_linearis_contig32_8586_1) or (C_linearis_contig8_15790_1) or (C_linearis_contig3_7575_1) or (C_linearis_contig29_7384_1) or (C_linearis_contig37_9380_1) or (C_linearis_contig11_1273_1) or (C_linearis_contig84_16122_1) or (C_linearis_contig24_6140_1) or (C_linearis_contig1_6_1) or (C_linearis_contig75_15090_1) or (C_linearis_contig23_5851_1) or (C_linearis_contig82_16039_1) or (C_linearis_contig59_12880_1) or (C_linearis_contig101_761_1) or (C_linearis_contig72_14885_1) or (C_linearis_contig9_16524_1) or (C_linearis_contig27_6836_1) or (C_linearis_contig23_5973_1) or (C_linearis_contig7_14536_1) or (C_linearis_contig86_16193_1) or (C_linearis_contig64_13678_1) or (C_linearis_contig8_15828_1) or (C_linearis_contig51_11935_1) or (C_linearis_contig48_11316_1) or (C_linearis_contig4_9767_1) or (C_linearis_contig76_15212_1) or (C_linearis_contig104_881_1) or (C_linearis_contig47_11151_1) or (C_linearis_contig11_1359_1) or (C_linearis_contig2_4679_1) or (C_linearis_contig60_13303_1) or (C_linearis_contig31_8432_1) or (C_linearis_contig118_1764_1) or (C_linearis_contig56_12609_1) or (C_linearis_contig20_5215_1) or (C_linearis_contig6_13176_1) or (C_linearis_contig59_12909_1) or (C_linearis_contig4_10054_1) or (C_linearis_contig63_13619_1) or (C_linearis_contig56_12603_1) or (C_linearis_contig60_13264_1) or (C_linearis_contig79_15406_1) or (C_linearis_contig27_6753_1) or (C_linearis_contig14_2716_1) or (C_linearis_contig25_6318_1) or (C_linearis_contig8_15569_1) or (C_linearis_contig25_6518_1) or (C_linearis_contig15_3412_1) or (C_linearis_contig142_2985_1) or (C_linearis_contig35_8918_1) or (C_linearis_contig17_3919_1) or (C_linearis_contig159_3518_1) or (C_linearis_contig11_1232_1) or (C_linearis_contig9_16527_1) or (C_linearis_contig20_5017_1) | -
OMEGA-AMIDASE-RXN: alpha-keto acid-omega-amidase | a monoamide of a dicarboxylate + H2O -> a dicarboxylate + ammonium | cytosol | - | (C_linearis_contig97_17105_1) or (C_linearis_contig83_16047_1) or (C_linearis_contig76_15179_1) or (C_linearis_contig116_1671_1) | -
PEPTIDYLPROLYL-ISOMERASE-RXN: Peptidylproline cis-trans-isomerase | a [protein]-L-proline (ω = 180) <-> a [protein]-L-proline (ω = 0) | cytosol | - | (C_linearis_contig60_13256_1) or (C_linearis_contig29_7415_1) or (C_linearis_contig74_15032_1) or (C_linearis_contig26_6574_1) or (C_linearis_contig59_12844_1) or (C_linearis_contig26_6568_1) or (C_linearis_contig6_12964_1) or (C_linearis_contig13_2481_1) or (C_linearis_contig19_4457_1) or (C_linearis_contig30_8034_1) or (C_linearis_contig124_2121_1) or (C_linearis_contig10_607_1) or (C_linearis_contig29_7302_1) or (C_linearis_contig19_4439_1) or (C_linearis_contig20_5195_1) or (C_linearis_contig21_5499_1) or (C_linearis_contig22_5641_1) or (C_linearis_contig21_5412_1) or (C_linearis_contig36_9092_1) or (C_linearis_contig87_16270_1) or (C_linearis_contig67_14031_1 and C_linearis_contig75_15110_1) or (C_linearis_contig39_9609_1) or (C_linearis_contig1_137_1) or (C_linearis_contig61_13429_1) or (C_linearis_contig42_10428_1) or (C_linearis_contig27_6883_1) or (C_linearis_contig51_11960_1) or (C_linearis_contig6_13039_1) or (C_linearis_contig6_13059_1) or (C_linearis_contig15_3273_1) or (C_linearis_contig22_5740_1) or (C_linearis_contig1_312_1) or (C_linearis_contig48_11322_1) or (C_linearis_contig35_9023_1) or (C_linearis_contig35_9036_1) or (C_linearis_contig8_15738_1) or (C_linearis_contig2_4713_1) or (C_linearis_contig37_9360_1) or (C_linearis_contig13_2561_1) or (C_linearis_contig18_4164_1) or (C_linearis_contig13_2283_1) or (C_linearis_contig27_6722_1) or (C_linearis_contig3_7584_1) or (C_linearis_contig34_8872_1) or (C_linearis_contig59_12937_1) or (C_linearis_contig1_97_1) or (C_linearis_contig25_6279_1) or (C_linearis_contig19_4481_1) or (C_linearis_contig77_15314_1) or (C_linearis_contig9_16615_1) or (C_linearis_contig12_1915_1) or (C_linearis_contig71_14824_1) or (C_linearis_contig87_16270_1 and C_linearis_contig29_7302_1 and C_linearis_contig6_13059_1) or (C_linearis_contig7_14372_1) or (C_linearis_contig47_11096_1) or (C_linearis_contig24_6147_1) or (C_linearis_contig25_6278_1) or (C_linearis_contig67_14026_1) or (C_linearis_contig22_5735_1) or (C_linearis_contig7_14372_1 and C_linearis_contig3_7584_1 and C_linearis_contig30_8034_1) or (C_linearis_contig3_7982_1) or (C_linearis_contig21_5534_1) or (C_linearis_contig72_14911_1) or (C_linearis_contig26_6573_1) or (C_linearis_contig22_5739_1) or (C_linearis_contig51_12033_1) or (C_linearis_contig30_7994_1) or (C_linearis_contig89_16432_1) or (C_linearis_contig8_15792_1) or (C_linearis_contig77_15310_1) or (C_linearis_contig23_5904_1) or (C_linearis_contig40_10115_1) or (C_linearis_contig1_122_1) or (C_linearis_contig18_4325_1) or (C_linearis_contig94_16953_1) or (C_linearis_contig15_3415_1) or (C_linearis_contig25_6278_1 and C_linearis_contig25_6279_1) | -
PEPTIDYLTRANSFERASE-RXN: peptidyltransferase | a peptidyl-[tRNA] + a charged tRNA -> a peptidyl-aminoacyl-[tRNA] + an uncharged tRNA | cytosol | - | C_linearis_contig216_5552_1 | -
PHENYLPYRUVATE-TAUTOMERASE-RXN: Phenylpyruvate keto-enol-isomerase | 3-phenyl-2-oxopropanoate <-> enol-phenylpyruvate | cytosol | - | - | -
POLYAMINE-OXIDASE-RXN: Polyamine oxidase | N1-acetylspermine + dioxygen + H2O -> N1-acetylspermidine + 3-aminopropanal + hydrogen peroxide | cytosol | - | (C_linearis_contig30_8067_1) or (C_linearis_contig74_15008_1) | -
POLYNUCLEOTIDE-3-PHOSPHATASE-RXN: 2'(3')-polynucleotidase | a 3'-phosphopolynucleotide + H2O -> a polynucleotide without a 3'-phosphate + phosphate | cytosol | - | (C_linearis_contig67_14037_1) or (C_linearis_contig54_12443_1) or (C_linearis_contig5_11662_1) or (C_linearis_contig35_8965_1) | -
POLYNUCLEOTIDE-5-HYDROXYL-KINASE-RXN: 5'-hydroxyl RNA kinase | a 5'-dephospho-[DNA] + ATP <-> a 5'-phospho-[DNA] + ADP + H+ | cytosol | - | (C_linearis_contig5_11662_1) or (C_linearis_contig20_5206_1) or (C_linearis_contig54_12464_1) or (C_linearis_contig65_13835_1) or (C_linearis_contig49_11432_1) or (C_linearis_contig35_8965_1) or (C_linearis_contig7_14354_1) or (C_linearis_contig67_14037_1) or (C_linearis_contig7_14354_1 and C_linearis_contig7_14351_1) | -
PREPHENATE-DEHYDROGENASE-NADP+-RXN: Prephenate:NADP+ oxidoreductase(decarboxylating) | prephenate + NADP+ -> 3-(4-hydroxyphenyl)pyruvate + CO2 + NADPH | cytosol | - | C_linearis_contig25_6280_1 | -
PSERPHOSPHA-RXN: L-O-Phosphoserine phosphohydrolase | L(or D)-O-phosphoserine + H2O + H+ -> D-or-L-serine + phosphate | cytosol | - | (C_linearis_contig34_8744_1) or (C_linearis_contig139_2696_1) | -
PURINE-NUCLEOSIDASE-RXN: purine nucleosidase | H2O + a purine ribonucleoside -> D-ribofuranose + a purine base | cytosol | - | (C_linearis_contig1_252_1) or (C_linearis_contig15_3285_1) or (C_linearis_contig8_15836_1) | -
RXN-14882 | aldehydo-D-ribose <-> D-ribofuranose | cytosol | - | - | -
PYRAZIN-RXN | pyrazinamide + H2O -> ammonium + pyrazine-2-carboxylate | cytosol | - | (C_linearis_contig61_13375_1) or (C_linearis_contig80_15918_1) or (C_linearis_contig8_15781_1) | -
QOR-RXN: NADPH2:quinone reductase | NADPH + 2 a quinone + H+ -> NADP+ + 2 a semiquinone | cytosol | - | (C_linearis_contig6_13063_1) or (C_linearis_contig1_141_1) | -
R4-RXN | NADH + H+ + an organic hydroperoxide -> an alcohol + NAD+ + H2O | cytosol | - | (C_linearis_contig79_15410_1 and C_linearis_contig21_5507_1 and C_linearis_contig21_5329_1) or (C_linearis_contig22_5736_1) or (C_linearis_contig122_2092_1) or (C_linearis_contig142_2994_1 and C_linearis_contig159_3530_1) or (C_linearis_contig51_11898_1) or (C_linearis_contig58_12782_1) or (C_linearis_contig21_5507_1) or (C_linearis_contig79_15410_1) or (C_linearis_contig21_5329_1) or (C_linearis_contig5_11585_1) or (C_linearis_contig44_10863_1 and C_linearis_contig1_395_1) or (C_linearis_contig44_10863_1) or (C_linearis_contig21_5507_1 and C_linearis_contig21_5329_1) or (C_linearis_contig13_2212_1) or (C_linearis_contig26_6607_1) or (C_linearis_contig1_395_1) or (C_linearis_contig15_3139_1) | -
RNA-LIGASE-ATP-RXN: RNA ligase | an [RNA]-3'-hydroxyl + a 5'-phospho-ribonucleoside-[RNA] + ATP -> a ribonucleic acid + AMP + diphosphate | cytosol | - | C_linearis_contig121_2074_1 | -
3.1.27.5-RXN: Escherichia coli ribonuclease I' | a ribonucleic acid + H2O -> an [RNA]-3'-ribonucleoside-3'-phosphate + a 5'-hydroxy-ribonucleotide-3'-[RNA] + H+ | cytosol | - | (C_linearis_contig33_8663_1) or (C_linearis_contig135_2670_1 and C_linearis_contig69_14193_1) or (C_linearis_contig50_11797_1) | -
RNA-3-PHOSPHATE-CYCLASE-RXN: RNA cyclase | an [RNA]-3'-ribonucleoside-3'-phosphate + ATP -> an [RNA]-3'-ribonucleoside-2',3'-cyclophosphate + diphosphate + AMP | cytosol | - | (C_linearis_contig97_17105_1) or (C_linearis_contig9_16678_1) or (C_linearis_contig5_11469_1) or (C_linearis_contig18_4292_1) or (C_linearis_contig35_8930_1) or (C_linearis_contig1_118_1) | -
RXN-17911 | an [RNA]-3'-ribonucleoside-2',3'-cyclophosphate + H2O -> an [RNA]-3'-ribonucleoside-3'-phosphate + H+ | cytosol | - | - | -
DNA-DIRECTED-RNA-POLYMERASE-RXN | a nucleoside triphosphate + a ribonucleic acid -> diphosphate + a ribonucleic acid | cytosol | - | (C_linearis_contig37_9384_1) or (C_linearis_contig30_8106_1) or (C_linearis_contig71_14747_1) or (C_linearis_contig7_14608_1) or (C_linearis_contig3_7594_1) or (C_linearis_contig42_10582_1) or (C_linearis_contig73_14970_1) or (C_linearis_contig48_11234_1) or (C_linearis_contig37_9267_1) or (C_linearis_contig99_17172_1) or (C_linearis_contig8_15779_1) or (C_linearis_contig20_5226_1) or (C_linearis_contig23_5838_1) or (C_linearis_contig27_6734_1) or (C_linearis_contig42_10581_1) or (C_linearis_contig125_2134_1) or (C_linearis_contig90_16790_1) or (C_linearis_contig5_11698_1) or (C_linearis_contig13_2364_1) or (C_linearis_contig37_9378_1) or (C_linearis_contig5_11721_1) or (C_linearis_contig69_14202_1) or (C_linearis_contig26_6630_1) or (C_linearis_contig24_6212_1) or (C_linearis_contig67_14072_1) or (C_linearis_contig4_10084_1) or (C_linearis_contig77_15325_1) or (C_linearis_contig71_14758_1) or (C_linearis_contig17_3982_1) or (C_linearis_contig68_14093_1) or (C_linearis_contig106_997_1) or (C_linearis_contig40_10200_1) or (C_linearis_contig20_5049_1 and C_linearis_contig20_5044_1) or (C_linearis_contig42_10581_1 and C_linearis_contig42_10582_1) or (C_linearis_contig63_13612_1) or (C_linearis_contig24_6180_1) or (C_linearis_contig44_10814_1) or (C_linearis_contig13_2400_1) or (C_linearis_contig8_15638_1) or (C_linearis_contig41_10362_1) or (C_linearis_contig3_7574_1) or (C_linearis_contig20_5124_1) or (C_linearis_contig104_884_1) or (C_linearis_contig90_16790_1 and C_linearis_contig90_16789_1) or (C_linearis_contig159_3539_1) or (C_linearis_contig152_3450_1) or (C_linearis_contig15_3076_1 and C_linearis_contig86_16211_1) or (C_linearis_contig27_6858_1) | -
POLYNUCLEOTIDE-ADENYLYLTRANSFERASE-RXN: ATP:polynucleotide adenylyltransferase | ATP + a ribonucleic acid -> diphosphate + a ribonucleic acid | cytosol | - | (C_linearis_contig3_7572_1) or (C_linearis_contig6_13107_1 and C_linearis_contig26_6666_1) or (C_linearis_contig13_2194_1) or (C_linearis_contig5_11630_1) or (C_linearis_contig89_16404_1) or (C_linearis_contig108_1086_1) or (C_linearis_contig17_4064_1 and C_linearis_contig17_4065_1) or (C_linearis_contig36_9058_1) or (C_linearis_contig8_15703_1) or (C_linearis_contig6_13107_1) or (C_linearis_contig12_1975_1) or (C_linearis_contig36_9059_1) or (C_linearis_contig21_5358_1) or (C_linearis_contig36_9061_1) or (C_linearis_contig23_6002_1) or (C_linearis_contig36_9060_1) or (C_linearis_contig26_6666_1) or (C_linearis_contig1_211_1) or (C_linearis_contig115_1653_1) or (C_linearis_contig29_7401_1) or (C_linearis_contig23_5998_1 and C_linearis_contig23_5999_1) or (C_linearis_contig97_17086_1) or (C_linearis_contig61_13456_1 and C_linearis_contig27_6848_1) or (C_linearis_contig62_13536_1) or (C_linearis_contig44_10770_1) | -
RNA-DIRECTED-RNA-POLYMERASE-RXN | a ribonucleic acid + a nucleoside triphosphate <-> a ribonucleic acid + diphosphate | cytosol | - | (C_linearis_contig5_11715_1 and C_linearis_contig16_3655_1 and C_linearis_contig16_3656_1) or (C_linearis_contig54_12371_1) or (C_linearis_contig91_16836_1) or (C_linearis_contig77_15266_1) or (C_linearis_contig77_15265_1) or (C_linearis_contig77_15265_1 and C_linearis_contig77_15266_1) | -
RNA-URIDYLYLTRANSFERASE-RXN: RNA uridylyltransferase | a ribonucleic acid + UTP <-> a ribonucleic acid + diphosphate | cytosol | - | (C_linearis_contig53_12305_1) or (C_linearis_contig72_14889_1) or (C_linearis_contig10_677_1) or (C_linearis_contig13_2549_1) or (C_linearis_contig74_14996_1) | -
RNA-POLYMERASE-SUBUNIT-KINASE-RXN: ATP:[DNA-directed RNA polymerase] phosphotransferase | ATP + [a DNA-directed RNA-polymerase] -> ADP + phospho-[DNA-directed RNA-polymerase] | cytosol | - | (C_linearis_contig4_9793_1) or (C_linearis_contig70_14714_1) or (C_linearis_contig21_5455_1) or (C_linearis_contig29_7271_1) or (C_linearis_contig31_8344_1) or (C_linearis_contig51_11935_1) or (C_linearis_contig23_5898_1) or (C_linearis_contig70_14714_1 and C_linearis_contig29_7271_1) or (C_linearis_contig16_3600_1) or (C_linearis_contig71_14789_1) | -
RXN-10453 | 3'-phosphoadenylyl-sulfate + an 11-hydroxyjasmonate -> adenosine 3',5'-bisphosphate + an 11-hydroxyjasmonate sulfate + H+ | cytosol | - | C_linearis_contig119_1796_1 | -
RXN-10464 | norspermine + dioxygen + H2O -> norspermidine + 3-aminopropanal + hydrogen peroxide | cytosol | - | (C_linearis_contig30_8067_1) or (C_linearis_contig74_15008_1) | -
RXN-10465 | N1-acetylspermine + dioxygen + H2O -> N-(3-acetamidopropyl)-4-aminobutanal + propane-1,3-diamine + hydrogen peroxide | cytosol | - | C_linearis_contig30_8067_1 | -
RXN-10625: rxn01487 | geranylgeranyl diphosphate + 3 NADPH + 3 H+ -> phytyl diphosphate + 3 NADP+ | cytosol | - | C_linearis_contig5_11667_1 | -
RXN-10767 | (-)-methyl jasmonate + H2O -> (-)-jasmonate + methanol + H+ | cytosol | - | (C_linearis_contig21_5359_1) or (C_linearis_contig71_14739_1) | -
RXN-14189: Hydorogen-peroxide:hydrogen-peroxide oxidoreductase | methanol + hydrogen peroxide -> formaldehyde + 2 H2O | cytosol | - | (C_linearis_contig11_1195_1 and C_linearis_contig11_1196_1) or (C_linearis_contig11_1195_1) or (C_linearis_contig32_8514_1) or (C_linearis_contig5_11724_1) or (C_linearis_contig33_8639_1) or (C_linearis_contig7_14455_1) | -
RXN-14835: anthraniloyl-CoA:methanol O-anthraniloyltransferase | anthraniloyl-CoA + methanol <-> CoA + O-methyl anthranilate | cytosol | - | C_linearis_contig42_10462_1 | -
RXN-10771: (6-4) PHR | a (6-4) photoproduct (in DNA) + hν -> two adjacent pyrimidine nucleosides in DNA | cytosol | - | C_linearis_contig11_1271_1 | -
RXN-10857 | 7,8-dihydromonapterin -> glycolaldehyde + 6-(hydroxymethyl)-7,8-dihydropterin | cytosol | - | C_linearis_contig15_3335_1 | -
RXN-10919: Sinapate:CoA ligase (AMP-forming) | sinapate + CoA + ATP -> sinapoyl-CoA + AMP + diphosphate | cytosol | - | C_linearis_contig1_106_1 | -
RXN-13728 | sinapoyl-CoA + 16-hydroxypalmitate <-> CoA + 16-sinapoyloxypalmitate | cytosol | - | C_linearis_contig89_16409_1 | -
RXN-10939: inositol-1,4-bisphosphate 1-phosphatase | D-myo-inositol (1,3,4)-trisphosphate + H2O -> phosphate + D-myo-inositol (3,4)-bisphosphate | cytosol | - | (C_linearis_contig24_6114_1) or (C_linearis_contig32_8477_1) or (C_linearis_contig8_15567_1) or (C_linearis_contig51_11919_1 and C_linearis_contig32_8477_1) | -
RXN-10960: D-myo-Inositol-3,4-bisphosphate 4-phosphohydrolase | D-myo-inositol (3,4)-bisphosphate + H2O -> 1D-myo-inositol 3-monophosphate + phosphate | cytosol | - | C_linearis_contig56_12622_1 | -
RXN-10948 | D-myo-inositol (4,5)-bisphosphate + ATP -> H+ + D-myo-inositol (1,4,5)-trisphosphate + ADP | cytosol | - | C_linearis_contig11_1171_1 | -
RXN-13197: ATP:1D-myo-inositol-1,4,5-trisphosphate 3,6-phosphotransferase | 2 ATP + D-myo-inositol (1,4,5)-trisphosphate -> D-myo-inositol 1,3,4,5,6-pentakisphosphate + 2 ADP + 2 H+ | cytosol | - | C_linearis_contig11_1171_1 | -
RXN-10963 | a diphospho-1D-myo-inositol tetrakisphosphate + H2O <-> D-myo-inositol 1,3,4,5,6-pentakisphosphate + phosphate + H+ | cytosol | - | (C_linearis_contig39_9654_1) or (C_linearis_contig12_1977_1) or (C_linearis_contig2_4765_1) | -
RXN-10949: myo-Inositol 1-phosphate phosphahydrolase | a myo-inositol monophosphate + H2O -> myo-inositol + phosphate | cytosol | - | (C_linearis_contig79_15435_1) or (C_linearis_contig3_7527_1) or (C_linearis_contig68_14168_1) or (C_linearis_contig59_12871_1 and C_linearis_contig29_7360_1) or (C_linearis_contig24_6114_1) | -
RXN-20525 | a CDP-1-acyl-2-arachidonoyl-glycerol + myo-inositol -> a 1-acyl-2-arachidonoyl-phosphatidylinositol + CMP + H+ | cytosol | - | (C_linearis_contig34_8771_1) or (C_linearis_contig98_17142_1) or (C_linearis_contig34_8771_1 and C_linearis_contig98_17142_1) | -
RXN-20526 | a 1-acyl-2-arachidonoyl-phosphatidylinositol + ATP -> a 1-acyl-2-arachidonoyl-phosphatidylinositol 4-phosphate + ADP + H+ | cytosol | - | (C_linearis_contig135_2671_1) or (C_linearis_contig26_6628_1) or (C_linearis_contig8_15683_1) or (C_linearis_contig69_14194_1) or (C_linearis_contig7_14412_1) or (C_linearis_contig69_14198_1) or (C_linearis_contig23_5986_1) or (C_linearis_contig24_6153_1) or (C_linearis_contig69_14195_1) or (C_linearis_contig121_2073_1) or (C_linearis_contig8_15683_1 and C_linearis_contig135_2671_1 and C_linearis_contig69_14195_1) or (C_linearis_contig65_13844_1) | -
RXN-20527 | a 1-acyl-2-arachidonoyl-phosphatidylinositol 4-phosphate + ATP -> a 1-acyl-2-arachidonoyl-sn-glycero-3-phospho-D-myo-inositol 4,5-bisphosphate + ADP + H+ | cytosol | - | (C_linearis_contig58_12755_1) or (C_linearis_contig60_13270_1) or (C_linearis_contig4_9756_1) or (C_linearis_contig103_821_1 and C_linearis_contig41_10300_1 and C_linearis_contig48_11223_1 and C_linearis_contig12_1913_1) or (C_linearis_contig48_11223_1) or (C_linearis_contig103_821_1) or (C_linearis_contig41_10300_1) or (C_linearis_contig12_1913_1) or (C_linearis_contig41_10367_1) or (C_linearis_contig84_16118_1) or (C_linearis_contig31_8302_1) or (C_linearis_contig72_14863_1) or (C_linearis_contig70_14655_1) or (C_linearis_contig29_7448_1) or (C_linearis_contig49_11431_1) or (C_linearis_contig2_4997_1) | -